DTDP-L-rhamnose biosynthesis in Bifidobacterium cuniculi

Class: Carbohydrate biosynthesis. Proteins placed by automatic annotation (unreviewed entries).

Other members. Genes: BCUN_1980 (A0A087ARN7)
